Gemmobacter-aquarius (paromita98/RECONSTRUCTION-OF-GENOME-SCALE-METABOLIC-MODEL): TRPSYN-PWY2
Organism: Paragemmobacter aquarius
8 reactions and 6 genes.

1. chorismate pyruvate-lyase (amino-accepting; anthranilate-forming) (rxn00726_c0), EC 4.1.3.27
   NH3 + Chorismate => H2O + H+ + Pyruvate + Anthranilate  (cytosol)
   Genes: NZ_CP028918_1_1537435_1536854 and NZ_CP028918_1_1540438_1539020

2. N-(5-Phospho-D-ribosyl)anthranilate:pyrophosphate phosphoribosyl-transferase (rxn00791_c0), EC 2.4.2.18
   PRPP + Anthranilate => PPi + H+ + N-5-phosphoribosyl-anthranilate  (cytosol)
   Genes: NZ_CP028918_1_1536833_1536048

3. N-(5-Phospho-beta-D-ribosyl)anthranilate ketol-isomerase (rxn02508_c0), EC 5.3.1.24
   N-5-phosphoribosyl-anthranilate <=> 1-(2-carboxyphenylamino)-1-deoxyribulose 5-phosphate  (cytosol)

4. 1-(2-Carboxyphenylamino)-1-deoxy-D-ribulose-5-phosphate carboxy-lyase(cyclizing) (rxn02507_c0), EC 4.1.1.48
   H+ + 1-(2-carboxyphenylamino)-1-deoxyribulose 5-phosphate => H2O + CO2 + Indoleglycerol phosphate  (cytosol)
   Genes: NZ_CP028918_1_1535792_1535010

5. (1S,2R)-1-C-(indol-3-yl)glycerol 3-phosphate D-glyceraldehyde-3-phosphate-lyase (rxn01682_c0), EC 4.2.1.20
   Indoleglycerol phosphate <=> indol + Glyceraldehyde3-phosphate  (cytosol)
   Genes: NZ_CP028918_1_3203056_3203805 and NZ_CP028918_1_647170_648399

6. L-serine hydro-lyase (adding indole; L-tryptophan-forming) (rxn00474_c0), EC 4.2.1.20
   L-Serine + indol => H2O + L-Tryptophan  (cytosol)
   Genes: NZ_CP028918_1_3203056_3203805 and NZ_CP028918_1_647170_648399

7. L-serine hydro-lyase [adding 1-C-(indol-3-yl)glycerol 3-phosphate; L-tryptophan and glyceraldehyde-3-phosphate-forming] (rxn01964_c0), EC 4.2.1.20
   L-Serine + Indoleglycerol phosphate => H2O + L-Tryptophan + Glyceraldehyde3-phosphate  (cytosol)
   Genes: NZ_CP028918_1_3203056_3203805 and NZ_CP028918_1_647170_648399

8. Chorismate pyruvate-lyase (amino-accepting) (rxn00727_c0), EC 4.1.3.27
   L-Glutamine + Chorismate => H+ + Pyruvate + L-Glutamate + Anthranilate  (cytosol)
   Genes: NZ_CP028918_1_1537435_1536854 and NZ_CP028918_1_1540438_1539020

Genes: NZ_CP028918_1_3203056_3203805, NZ_CP028918_1_647170_648399, NZ_CP028918_1_1537435_1536854, NZ_CP028918_1_1540438_1539020, NZ_CP028918_1_1536833_1536048, NZ_CP028918_1_1535792_1535010